Pathway: Fatty acid degradation - Propionimicrobium sp. PCR01-08-3
KEGG pathway prop00071
Organism: Propionimicrobium sp. PCR01-08-3 (Prokaryotes > Bacteria > Actinomycetota > Propionimicrobium)
Derived from the reference map by orthology, which does not show that the pathway is active here.
Class: Metabolism > Lipid metabolism

Reactions
Hexanoyl-CoA => trans-Hex-2-enoyl-CoA. Hexanoyl-CoA + FAD <=> trans-Hex-2-enoyl-CoA + FADH2 (R04751, EC 1.3.8.1). Catalysed by butyryl-CoA dehydrogenase: QQ658_08410.
3-Oxohexanoyl-CoA <=> Butanoyl-CoA + Acetyl-CoA. Acetyl-CoA + Butanoyl-CoA <=> CoA + 3-Oxohexanoyl-CoA (R01177, EC 2.3.1.9). Catalysed by acetyl-CoA C-acetyltransferase: QQ658_11930.
Butanoyl-CoA => Crotonoyl-CoA. Butanoyl-CoA + FAD <=> FADH2 + Crotonoyl-CoA (R01175, EC 1.3.8.1). Catalysed by butyryl-CoA dehydrogenase: QQ658_08410.
Acetoacetyl-CoA <=> Acetyl-CoA. 2 Acetyl-CoA <=> CoA + Acetoacetyl-CoA (R00238, EC 2.3.1.9). Catalysed by acetyl-CoA C-acetyltransferase: QQ658_11930.
Hexadecanoic acid <=> Palmitoyl-CoA. ATP + Hexadecanoic acid + CoA <=> AMP + Palmitoyl-CoA + Diphosphate (R01280, EC 6.2.1.3). Catalysed by long-chain-fatty-acid---CoA ligase: QQ658_03675, QQ658_13380, QQ658_15020.
Primary alcohol <=> Aldehyde. Primary alcohol + NAD+ <=> Aldehyde + NADH + H+ (R00623, EC 1.1.1.1). Catalysed by acetaldehyde dehydrogenase / alcohol dehydrogenase: adhE (QQ658_14585); alcohol dehydrogenase, propanol-preferring: adhP (QQ658_11485).
Aldehyde <=> Fatty acid. Aldehyde + NAD+ + H2O <=> Fatty acid + NADH + H+ (R00631, EC 1.2.1.3). Catalysed by aldehyde dehydrogenase (NAD+): QQ658_09815.

Compounds on the reference map, across all species
CoA; Acetyl-CoA; Aldehyde; Butanoyl-CoA; Palmitoyl-CoA; Fatty acid; Primary alcohol; Acyl-carrier protein; Hexadecanoic acid; Acetoacetyl-CoA; Reduced rubredoxin; Oxidized rubredoxin; Glutarate; Hexadecanal; Glutaryl-CoA; Long-chain fatty acid; 1-Hexadecanol; Crotonoyl-CoA; (S)-3-Hydroxybutanoyl-CoA; Alkane; Lauroyl-CoA; Octanoyl-CoA; Tetradecanoyl-CoA; L-Palmitoylcarnitine; 2-trans-Dodecenoyl-CoA; omega-Hydroxy fatty acid; (R)-3-Hydroxybutanoyl-CoA; alpha-Hydroxy fatty acid; (S)-3-Hydroxyhexadecanoyl-CoA; 3-Oxopalmitoyl-CoA; (S)-3-Hydroxytetradecanoyl-CoA; 3-Oxotetradecanoyl-CoA; (S)-3-Hydroxydodecanoyl-CoA; 3-Oxododecanoyl-CoA; (S)-Hydroxydecanoyl-CoA; 3-Oxodecanoyl-CoA; (S)-3-Hydroxyoctanoyl-CoA; 3-Oxooctanoyl-CoA; (S)-Hydroxyhexanoyl-CoA; 3-Oxohexanoyl-CoA; Hexanoyl-CoA; trans-Hex-2-enoyl-CoA; trans-Hexadec-2-enoyl-CoA; trans-Tetradec-2-enoyl-CoA; Decanoyl-CoA; trans-Dec-2-enoyl-CoA; trans-Oct-2-enoyl-CoA; trans,cis-Lauro-2,6-dienoyl-CoA; cis,cis-3,6-Dodecadienoyl-CoA; Long-chain acyl-[acyl-carrier protein]

Modules complete in this genome
beta-Oxidation, acyl-CoA synthesis (M00086)

Related pathways
Citrate cycle (TCA cycle); Fatty acid biosynthesis; Glycerolipid metabolism; Glyoxylate and dicarboxylate metabolism; Butanoate metabolism
